Organism: Billgrantia pellis. Proteins placed by automatic annotation (unreviewed entries).

Member: pyruvate, water dikinase (EC 2.7.9.2). Genes: ppsA (F0A17_04690, A0A7V7G1K6)
  pyruvate + ATP + H2O = phosphoenolpyruvate + AMP + phosphate + 2 H(+) [RHEA:11364]
Member: glucose-6-phosphate isomerase (EC 5.3.1.9). Genes: pgi (F0A17_06465, A0A7V7G0D7)
  alpha-D-glucose 6-phosphate = beta-D-fructose 6-phosphate [RHEA:11816]
Member: triose-phosphate isomerase (EC 5.3.1.1). Genes: tpiA (F0A17_16970, A0A7V7FXT3)
  D-glyceraldehyde 3-phosphate = dihydroxyacetone phosphate [RHEA:18585]
Member: phosphoenolpyruvate carboxykinase (ATP) (EC 4.1.1.49). Genes: pckA (F0A17_06855, A0A7V7G033)
  oxaloacetate + ATP = phosphoenolpyruvate + ADP + CO2 [RHEA:18617]

Pathway: gluconeogenesis (carbohydrate biosynthesis) in Billgrantia pellis.
